# Lysosome - Devosia neptuniae
KEGG pathway dnp04142
Organism: Devosia neptuniae (Prokaryotes > Bacteria > Alphaproteobacteria > Devosia)
Derived from the reference map by orthology, which does not show that the pathway is active here.
Class: Cellular Processes > Transport and catabolism

Lysosomes are membrane-delimited organelles in animal cells serving as the cell's main digestive compartment to which all sorts of macromolecules are delivered for degradation. They contain more than 40 hydrolases in an acidic environment (pH of about 5). After synthesis in the ER, lysosomal enzymes are decorated with mannose-6-phosphate residues, which are recognized by mannose-6-phosphate receptors in the trans-Golgi network. They are packaged into clathrin-coated vesicles and are transported to late endosomes. Substances for digestion are acquired by the lysosomes via a series of processes including endocytosis, phagocytosis, and autophagy.

## Genes
* N8A98_17805: alpha-L-fucosidase [K01206; EC 3.2.1.51]
* N8A98_06380: beta-N-acetylhexosaminidase [K12373; EC 3.2.1.52]
* N8A98_23245: glycoside hydrolase family 2 protein [K01192; EC 3.2.1.25]
